Organism: Ruminiclostridium sufflavum DSM 19573. Proteins placed by automatic annotation (unreviewed entries).

Sub-pathway: L-tryptophan from chorismate
Step 1 of 5: anthranilate synthase (EC 4.1.3.27). Genes: trpE (LY28_03116, A0A318XHB4)
  chorismate + L-glutamine = anthranilate + pyruvate + L-glutamate + H(+) [RHEA:21732]
Step 2 of 5: anthranilate phosphoribosyltransferase (EC 2.4.2.18). Genes: trpD (LY28_03118, A0A318XIR5)
  N-(5-phospho-beta-D-ribosyl)anthranilate + diphosphate = 5-phospho-alpha-D-ribose 1-diphosphate + anthranilate [RHEA:11768]
Step 3 of 5: phosphoribosylanthranilate isomerase (EC 5.3.1.24). Genes: trpF (LY28_03120, A0A318XJ04)
  N-(5-phospho-beta-D-ribosyl)anthranilate = 1-(2-carboxyphenylamino)-1-deoxy-D-ribulose 5-phosphate [RHEA:21540]
Step 4 of 5: indole-3-glycerol-phosphate synthase (EC 4.1.1.48). Genes: trpC (LY28_03119, A0A318XU04)
  1-(2-carboxyphenylamino)-1-deoxy-D-ribulose 5-phosphate + H(+) = (1S,2R)-1-C-(indol-3-yl)glycerol 3-phosphate + CO2 + H2O [RHEA:23476]
Step 5 of 5: tryptophan synthase (EC 4.2.1.20). Genes: trpA (LY28_03122, A0A318XGY9), trpB (LY28_02834, A0A318XHF4), trpB (LY28_03121, A0A318XL56), LY28_00910 (A0A318XPK2), LY28_00114 (A0A318XRV4)
  (1S,2R)-1-C-(indol-3-yl)glycerol 3-phosphate + L-serine = D-glyceraldehyde 3-phosphate + L-tryptophan + H2O [RHEA:10532]

Pathway: L-tryptophan biosynthesis (amino-acid biosynthesis) in Ruminiclostridium sufflavum DSM 19573.
